Pathway: Fanconi anemia pathway - Athene cunicularia (burrowing owl)
KEGG pathway acun03460
Organism: Athene cunicularia (burrowing owl) (Eukaryotes > Animals > Birds > Strigiformes)
The steps and any description are KEGG's general ones. This genome's genes are matched to them by orthology.
Only part of this genome's gene assignments is listed here.
Class: Genetic Information Processing > Replication and repair

## Interactions and regulation (reference wiring, genes placed by orthology)
Key: -> activation, -| inhibition, => induced expression, =| repressed expression, --- binding, -+- dissociation, ..> indirect effect, -/- lost interaction, ... state change.
The complex of ATRIP + ATR phosphorylates FANCM, FANCA, FANCG and FANCI
FANCM --- FAAP24; 113487975 [APITD1]
FAAP24 --- TELO2
TELO2 -> ATR
ATR phosphorylates BRCA1
the complex of USP1 + WDR48 -| FANCL
The complex of FANCM + FANCG + FANCL + FAAP100 + FANCA + FANCB + 113487975 [APITD1] + FANCC + FAAP24 + HES1 + FANCE + FANCF ubiquitinates FANCI and FANCD2
FANCD2 -> BRCA2; FAN1
BRCA2 -> RAD51
FAN1 -> the complex of MLH1 + PMS2
the complex of BLM + RMI1 + RMI2 + TOP3A/TOP3B --- FANCM; RPA1/RPA2/RPA3
BRIP1 --- the complex of PALB2 + BRCA2
BRIP1 -> the complex of MLH1 + PMS2
the complex of PALB2 + BRCA2 -> RAD51C

## Genes
REV3L (113477705): DNA polymerase zeta [K02350; EC 2.7.7.7]
TOP3A (113485550): DNA topoisomerase III [K03165; EC 5.6.2.1]
TOP3B (113486317): DNA topoisomerase III [K03165; EC 5.6.2.1]
POLH (113477920): DNA polymerase eta [K03509; EC 2.7.7.7]
POLI (113489606): DNA polymerase iota [K03510; EC 2.7.7.7]
POLK (113490232): DNA polymerase kappa [K03511; EC 2.7.7.7]
REV1 (113480021): DNA repair protein REV1 [K03515; EC 2.7.7.-]
RAD51 (113481186): DNA repair protein RAD51 homolog 1 [K04482]
HES1 (113483351): hairy and enhancer of split 1 [K06054]
ATR (113483535): serine/threonine-protein kinase ATR isoform X1 [K06640; EC 2.7.11.1]
RPA1 (113487185): replication factor A1 [K07466]
MLH1 (113477495): DNA mismatch repair protein MLH1 [K08734]
BRCA2 (113481451): breast cancer 2 susceptibility protein [K08775]
SLX4 (113485485): structure-specific endonuclease subunit SLX4 (BTB/POZ domain-containing protein 12) [K10484]
BRCA1 (113489164): breast cancer type 1 susceptibility protein [K10605; EC 2.3.2.27]
FANCL (113478478): E3 ubiquitin-protein ligase FANCL [K10606; EC 2.3.2.27]
RPA2 (113488294): replication factor A2 [K10739]
RPA3 (113477071): replication factor A3 [K10740]
ERCC4 (113485742): DNA excision repair protein ERCC-4 [K10848; EC 3.1.-.-]
PMS2 (113485754): DNA mismatch repair protein PMS2 [K10858]
RAD51C (113487300): RAD51-like protein 2 [K10870]
EME2 (113485531): crossover junction endonuclease EME2 [K10883]
FANCA (113484615): fanconi anemia group A protein [K10888]
FANCB (113491364): fanconi anemia group B protein [K10889]
FANCC (113490169): fanconi anemia group C protein [K10890]
FANCD2 (113484899): fanconi anemia group D2 protein [K10891]
FANCE (113488969): fanconi anemia group E protein [K10892]
FANCF (113481239): fanconi anemia group F protein [K10893]
FANCG (113489631): fanconi anemia group G protein [K10894]
FANCI (113484108): fanconi anemia group I protein [K10895]
FANCM (113480375): fanconi anemia group M protein [K10896]
PALB2 (113485916): partner and localizer of BRCA2 [K10897]
FAAP24 (113484361): fanconi anemia-associated protein [K10898]
BLM (113484217): bloom syndrome protein [K10901; EC 5.6.2.4]
ATRIP (113484765): ATR interacting protein [K10905]
RMI1 (113490142): RecQ-mediated genome instability protein 1 [K10990]
FAAP100 (113486968): fanconi anemia core complex 100 kDa subunit [K10993]
TELO2 (113485560): telomere length regulation protein TEL2 homolog [K11137]
113487975: centromere protein S [K11511]
USP1 (113482797): ubiquitin carboxyl-terminal hydrolase 1 [K11832; EC 3.4.19.12]
WDR48 (113476227): WD repeat-containing protein 48 [K15361]
BRIP1 (113487235): fanconi anemia group J protein [K15362; EC 5.6.2.3]
FAN1 (113483807): fanconi-associated nuclease 1 [K15363; EC 3.1.21.-, 3.1.4.1]
RMI2 (113485738): RecQ-mediated genome instability protein 2 [K15365]
POLN (113479095): DNA polymerase nu [K16618; EC 2.7.7.7]
